# Ribosome - Corynebacterium atrinae
KEGG pathway catr03010
Organism: Corynebacterium atrinae (Prokaryotes > Bacteria > Actinomycetota > Corynebacterium)
The steps and any description are KEGG's general ones. This genome's genes are matched to them by orthology.
Class: Genetic Information Processing > Translation

Genes:
CATRI_03280: 16S ribosomal RNA [K01977]
CATRI_06035: 16S ribosomal RNA [K01977]
CATRI_10940: 16S ribosomal RNA [K01977]
CATRI_12700: 16S ribosomal RNA [K01977]
CATRI_03285: 23S ribosomal RNA [K01980]
CATRI_06040: 23S ribosomal RNA [K01980]
CATRI_10935: 23S ribosomal RNA [K01980]
CATRI_12695: 23S ribosomal RNA [K01980]
CATRI_03290: 5S ribosomal RNA [K01985]
CATRI_06045: 5S ribosomal RNA [K01985]
CATRI_10930: 5S ribosomal RNA [K01985]
CATRI_12690: 5S ribosomal RNA [K01985]
rpsA (CATRI_05855): 30S ribosomal protein S1 [K02945]
rpsB (CATRI_08130): 30S ribosomal protein S2 [K02967]
rpsC (CATRI_02005): 30S ribosomal protein S3 [K02982]
rpsD (CATRI_02210): 30S ribosomal protein S4 [K02986]
rpsE (CATRI_02155): 30S ribosomal protein S5 [K02988]
rpsF (CATRI_12780): 30S ribosomal protein S6 [K02990]
rpsG (CATRI_01915): 30S ribosomal protein S7 [K02992]
rpsH (CATRI_02140): 30S ribosomal protein S8 [K02994]
rpsI (CATRI_02285): 30S ribosomal protein S9 [K02996]
rpsJ (CATRI_01970): 30S ribosomal protein S10 [K02946]
rpsK (CATRI_02205): 30S ribosomal protein S11 [K02948]
rpsL (CATRI_01910): 30S ribosomal protein S12 [K02950]
rpsM (CATRI_02200): 30S ribosomal protein S13 [K02952]
rpsN (CATRI_03565): 30S ribosomal protein S14 [K02954]
rpsO (CATRI_07870): 30S ribosomal protein S15 [K02956]
rpsP (CATRI_08315): 30S ribosomal protein S16 [K02959]
rpsQ (CATRI_02020): 30S ribosomal protein S17 [K02961]
rpsR1 (CATRI_03560): 30S ribosomal protein S18 1 [K02963]
rpsS (CATRI_01995): 30S ribosomal protein S19 [K02965]
rpsT (CATRI_09590): 30S ribosomal protein S20 [K02968]
rplA (CATRI_01825): 50S ribosomal protein L1 [K02863]
rplB (CATRI_01990): 50S ribosomal protein L2 [K02886]
rplC (CATRI_01975): 50S ribosomal protein L3 [K02906]
rplD (CATRI_01980): 50S ribosomal protein L4 [K02926]
rplE (CATRI_02120): 50S ribosomal protein L5 [K02931]
rplF (CATRI_02145): 50S ribosomal protein L6 [K02933]
rplI (CATRI_12770): 50S ribosomal protein L9 [K02939]
rplJ (CATRI_01845): 50S ribosomal protein L10 [K02864]
rplK (CATRI_01820): 50S ribosomal protein L11 [K02867]
rplL (CATRI_01850): 50S ribosomal protein L7/L12 [K02935]
rplM (CATRI_02280): 50S ribosomal protein L13 [K02871]
rplN (CATRI_02110): 50S ribosomal protein L14 [K02874]
rplO (CATRI_02165): 50S ribosomal protein L15 [K02876]
rplP (CATRI_02010): 50S ribosomal protein L16 [K02878]
rplQ (CATRI_02220): 50S ribosomal protein L17 [K02879]
rplR (CATRI_02150): 50S ribosomal protein L18 [K02881]
rplS (CATRI_08200): 50S ribosomal protein L19 [K02884]
rplT (CATRI_05940): 50S ribosomal protein L20 [K02887]
rplU (CATRI_09665): 50S ribosomal protein L21 [K02888]
rplV (CATRI_02000): 50S ribosomal protein L22 [K02890]
rplW (CATRI_01985): 50S ribosomal protein L23 [K02892]
rplX (CATRI_02115): 50S ribosomal protein L24 [K02895]
ctc (CATRI_03965): General stress protein CTC [K02897]
rpmA (CATRI_09660): 50S ribosomal protein L27 [K02899]
rpmB (CATRI_03575): 50S ribosomal protein L28 [K02902]
rpmC (CATRI_02015): 50S ribosomal protein L29 [K02904]
rpmD (CATRI_02160): 50S ribosomal protein L30 [K02907]
rpmE2 (CATRI_03595): 50S ribosomal protein L31 type B [K02909]
CATRI_03600: 50S ribosomal protein L32 [K02911]
rpmG2 (CATRI_03570): 50S ribosomal protein L33 2 [K02913]
rpmH (CATRI_13150): 50S ribosomal protein L34 [K02914]
rpmI (CATRI_05935): 50S ribosomal protein L35 [K02916]
ykgO (CATRI_10770): 50S ribosomal protein L36 2 [K02919]
